Protein modification > lipidation > Glycophosphatidylinositol (GPI)-anchor addition > GPI transamidase complex > PIG-S component
Ostreococcus lucimarinus, MapMan bin assignment (Mercator4 X4, Ensembl Plants 39)

Identifier: 18.7.4.2.2
Parent bin: Protein modification > lipidation > Glycophosphatidylinositol (GPI)-anchor addition > GPI transamidase complex

Genes assigned to this bin (1):
- OSTLU_28873 (predicted protein)
